A KEGG organism pathway
Organism: Methylacidiphilum caldifontis (Prokaryotes > Bacteria > Verrucomicrobiota > Methylacidiphilum)
Genes are placed on KEGG's reference pathway by orthology. The organism may not use every step.

Interactions and regulation (reference wiring, genes placed by orthology)
- Key: -> activation, -| inhibition, => induced expression, =| repressed expression, --- binding, -+- dissociation, ..> indirect effect, -/- lost interaction, ... state change.
- Vancomycin is linked to IT6_05480 [vanSAc] (relation type not given)

Genes
- IT6_05480: HAMP domain-containing histidine kinase [K18351; EC 2.7.13.3]
- IT6_10350: D-alanine--D-alanine ligase [K01921; EC 6.3.2.4]
- alr (IT6_06760): alanine racemase [K01775; EC 5.1.1.1]
- IT6_10320: UDP-N-acetylmuramoyl-tripeptide--D-alanyl-D-alanine ligase [K01929; EC 6.3.2.10]
- IT6_10325: phospho-N-acetylmuramoyl-pentapeptide-transferase [K01000; EC 2.7.8.13]
- murG (IT6_10340): undecaprenyldiphospho-muramoylpentapeptide beta-N-acetylglucosaminyltransferase [K02563; EC 2.4.1.227]

The pathway described above: Vancomycin resistance - Methylacidiphilum caldifontis
KEGG pathway mcao01502
Class: Human Diseases > Drug resistance: antimicrobial
